L-methionine biosynthesis via de novo pathway in Aspergillus turcosus

Class: Amino-acid biosynthesis. Proteins placed by automatic annotation (unreviewed entries).

Sub-pathway: L-homoserine from L-aspartate
Step 3 of 3: homoserine dehydrogenase (EC 1.1.1.3). Genes: CFD26_107440 (A0A397HJ75)
  L-homoserine + NADP(+) = L-aspartate 4-semialdehyde + NADPH + H(+) [RHEA:15761]

Not placed at a step:
Other members. Genes: MET26 (CFD26_108827, A0A229Z3B6)
